Coenzyme metabolism > tetrapyrrol biosynthesis > heme biosynthesis and modification > phytochromobilin synthase
Aquilegia oxysepala, MapMan bin assignment (PLAZA 5.0)

Identifier: 7.12.5.3
Parent bin: Coenzyme metabolism > tetrapyrrol biosynthesis > heme biosynthesis and modification

Genes assigned to this bin (1):
- Aqoxy2G00303
